Organism: Solanum lycopersicum
Source: TomatoCyc table of 20230103 (computationally predicted pathway/genome database)

Steps:
1. acetyl-CoA + L-glutamate => N-acetyl-L-glutamate + coenzyme A + H+ (EC 2.3.1.1)
   enzyme: N-acetylglutamate synthase, encoded by Solyc02g092260.3, Solyc03g043950.4, Solyc09g010420.4
2. N-acetyl-L-glutamate + ATP => N-acetylglutamyl-phosphate + ADP (EC 2.7.2.8)
   enzyme: acetylglutamate kinase, encoded by Solyc11g005620.1
3. H+ + N-acetylglutamyl-phosphate + NADPH => N-acetyl-L-glutamate 5-semialdehyde + NADP+ + phosphate (EC 1.2.1.38)
   enzyme: N-acetylglutamylphosphate reductase, encoded by Solyc01g108660.4
4. L-glutamate + N-acetyl-L-glutamate 5-semialdehyde <=> N-acetyl-L-ornithine + 2-oxoglutarate (EC 2.6.1.11)
   enzyme: N-acetylornithine aminotransferase, encoded by Solyc08g080370.3, Solyc12g019955.2
5. N-acetyl-L-ornithine + H2O => L-ornithine + acetate (EC 3.5.1.16)
   enzyme: acetylornithine deacetylase, encoded by Solyc08g076970.3, Solyc08g076980.4, Solyc08g076990.3

Genes (10): Solyc02g092260, Solyc03g043950, Solyc09g010420, NAGK, Solyc01g108660, NAOAT, Solyc12g019955, Solyc08g076970, Solyc08g076980, Solyc08g076990

This is the pathway L-ornithine biosynthesis I

Identifier: GLUTORN-PWY
Pathway class: L-Ornithine Biosynthesis
Part of: L-arginine biosynthesis I (via L-ornithine)
Evidence in the reference record: experimental

Summary (from the reference record of this pathway):
The non-protein amino acid ornithine is an important precursor involved in the biosynthesis of several compounds including arginine and proline, and polyamines. In plants ornithine is believed to be synthesized from glutamate via acetylated intermediates [PMID 16122935]. Two alternative routes have been proposed, the liner pathway (depicted here), and the cyclic pathway (arginine biosynthesis II (acetyl cycle)). In the linear pathway, acetylornithine deacetylase (NAOD) is required for releasing ornithine from acetylornithine in the last step. NAOD activity has not been reported in plants however putative acetylornithine deacetlyase coding genes exist in plants [PMID 16122935].
